Organism: Mycetocola zhujimingii. Proteins placed by automatic annotation (unreviewed entries).

Member: 3-hydroxyacyl-CoA dehydrogenase (EC 1.1.1.35). Genes: DF223_01420 (A0A2U1TGM7)
  a (3S)-3-hydroxyacyl-CoA + NAD(+) = a 3-oxoacyl-CoA + NADH + H(+) [RHEA:22432]

Pathway: fatty acid beta-oxidation (lipid metabolism) in Mycetocola zhujimingii.
